# Lipid metabolism > phytosterol biosynthesis > phytosterol glycosylation

Organism: Tarenaya hassleriana
Source: MapMan bin assignment (PLAZA 5.0)

Lipid metabolism > phytosterol biosynthesis > phytosterol glycosylation > UDP-glucose:sterol glucosyltransferase (3):
- THA.LOC104803035
- THA.LOC104818941
- THA.LOC104802681

Identifier: 5.5.3
Parent bin: Lipid metabolism > phytosterol biosynthesis
Child terms with annotated genes: Lipid metabolism > phytosterol biosynthesis > phytosterol glycosylation > UDP-glucose:sterol glucosyltransferase (3)
